Folate biosynthesis - Bacteroidales bacterium CF
KEGG pathway bacc00790
Organism: Bacteroidales bacterium CF (Prokaryotes > Bacteria > Bacteroidota > unclassified Bacteroidales)
Genes are placed on KEGG's reference pathway by orthology. The organism may not use every step.
Class: Metabolism > Metabolism of cofactors and vitamins

Tetrahydrofolate biosynthesis, GTP => THF (module M00126, complete in this genome):
Step 1: GTP => Formamidopyrimidine nucleoside triphosphate. GTP + H2O <=> Formamidopyrimidine nucleoside triphosphate (R00428, EC 3.5.4.16). Catalysed by GTP cyclohydrolase IA: folE (BRDCF_p521).
Step 2: Formamidopyrimidine nucleoside triphosphate => 2,5-Diaminopyrimidine nucleoside triphosphate. Formamidopyrimidine nucleoside triphosphate + H2O <=> 2,5-Diaminopyrimidine nucleoside triphosphate + Formate (R05046, EC 3.5.4.16). Catalysed by GTP cyclohydrolase IA: folE.
Step 3: 2,5-Diaminopyrimidine nucleoside triphosphate <=> 2,5-Diamino-6-(5'-triphosphoryl-3',4'-trihydroxy-2'-oxopentyl)-amino-4-oxopyrimidine (R05048, EC 3.5.4.16). Catalysed by GTP cyclohydrolase IA: folE.
Step 4: 2,5-Diamino-6-(5'-triphosphoryl-3',4'-trihydroxy-2'-oxopentyl)-amino-4-oxopyrimidine => 7,8-Dihydroneopterin 3'-triphosphate. 7,8-Dihydroneopterin 3'-triphosphate + H2O <=> 2,5-Diamino-6-(5'-triphosphoryl-3',4'-trihydroxy-2'-oxopentyl)-amino-4-oxopyrimidine (R04639, EC 3.5.4.16). Catalysed by GTP cyclohydrolase IA: folE.
Step 5: 7,8-Dihydroneopterin 3'-triphosphate => Dihydroneopterin phosphate. Reaction R04638. No gene is listed for this step.
Step 6: Dihydroneopterin phosphate => 7,8-Dihydroneopterin. Reaction R04621. No gene is listed for this step.
- Alternative to steps 5-6: 7,8-Dihydroneopterin 3'-triphosphate => 7,8-Dihydroneopterin. 7,8-Dihydroneopterin 3'-triphosphate + 3 H2O <=> 7,8-Dihydroneopterin + 3 Orthophosphate (R04620, EC 3.1.3.1). Catalysed by alkaline phosphatase: phoA (BRDCF_p486).
Step 7: 7,8-Dihydroneopterin => 6-(Hydroxymethyl)-7,8-dihydropterin. 7,8-Dihydroneopterin <=> Glycolaldehyde + 6-(Hydroxymethyl)-7,8-dihydropterin (R03504, EC 4.1.2.25). Catalysed by 7,8-dihydroneopterin aldolase/epimerase/oxygenase: folB (BRDCF_p1266).
Step 8: 6-(Hydroxymethyl)-7,8-dihydropterin => 6-Hydroxymethyl-7,8-dihydropterin diphosphate. ATP + 6-(Hydroxymethyl)-7,8-dihydropterin <=> AMP + 6-Hydroxymethyl-7,8-dihydropterin diphosphate (R03503, EC 2.7.6.3). Catalysed by 2-amino-4-hydroxy-6-hydroxymethyldihydropteridine diphosphokinase: folK (BRDCF_p2302).
Step 9: From the product of step 7: 6-(Hydroxymethyl)-7,8-dihydropterin => Dihydropteroate. 6-(Hydroxymethyl)-7,8-dihydropterin + 4-Aminobenzoate <=> Dihydropteroate + H2O (R03066, EC 2.5.1.15). Catalysed by dihydropteroate synthase: folP (BRDCF_p722).
Step 10: From the product of step 8: 6-Hydroxymethyl-7,8-dihydropterin diphosphate => Dihydropteroate. 6-Hydroxymethyl-7,8-dihydropterin diphosphate + 4-Aminobenzoate <=> Diphosphate + Dihydropteroate (R03067, EC 2.5.1.15). Catalysed by dihydropteroate synthase: folP.
Step 11: Dihydropteroate => Dihydrofolate. ATP + Dihydropteroate + L-Glutamate <=> ADP + Orthophosphate + Dihydrofolate (R02237, EC 6.3.2.12, 6.3.2.17). Catalysed by dihydrofolate synthase / folylpolyglutamate synthase: folC (BRDCF_p864).
Step 12: Dihydrofolate <=> Tetrahydrofolate. Tetrahydrofolate + NAD+ <=> Dihydrofolate + NADH + H+ (R00936, EC 1.5.1.3). Catalysed by dihydrofolate reductase: dfrA (BRDCF_p44). Alternatively: Tetrahydrofolate + NADP+ <=> Dihydrofolate + NADPH + H+ (R00939, EC 1.5.1.3). Catalysed by dihydrofolate reductase: dfrA.

PreQ1 biosynthesis, GTP => 7-Aminomethyl-7-deazaguanine (module M00988, partly present):
Step 1: GTP => Formamidopyrimidine nucleoside triphosphate. Reaction R00428 (folE), as in step 1 of module M00126.
Step 2: Formamidopyrimidine nucleoside triphosphate => 2,5-Diaminopyrimidine nucleoside triphosphate. Reaction R05046 (folE), as in step 2 of module M00126.
Step 3: 2,5-Diaminopyrimidine nucleoside triphosphate => 2,5-Diamino-6-(5'-triphosphoryl-3',4'-trihydroxy-2'-oxopentyl)-amino-4-oxopyrimidine. Reaction R05048 (folE), as in step 3 of module M00126.
Step 4: 2,5-Diamino-6-(5'-triphosphoryl-3',4'-trihydroxy-2'-oxopentyl)-amino-4-oxopyrimidine => 7,8-Dihydroneopterin 3'-triphosphate. Reaction R04639 (folE), as in step 4 of module M00126.
Step 5: 7,8-Dihydroneopterin 3'-triphosphate => 6-Carboxy-5,6,7,8-tetrahydropterin. 7,8-Dihydroneopterin 3'-triphosphate + H2O <=> 6-Carboxy-5,6,7,8-tetrahydropterin + Acetaldehyde + Triphosphate (R09959, EC 4.1.2.50). Catalysed by 6-pyruvoyltetrahydropterin/6-carboxytetrahydropterin synthase: queD (BRDCF_p1364).
Step 6: 6-Carboxy-5,6,7,8-tetrahydropterin => 7-Carboxy-7-carbaguanine. 6-Carboxy-5,6,7,8-tetrahydropterin <=> 7-Carboxy-7-carbaguanine + Ammonia (R10002, EC 4.3.99.3). Catalysed by 7-carboxy-7-deazaguanine synthase: BRDCF_p1164.
Step 7: 7-Carboxy-7-carbaguanine => 7-Cyano-7-carbaguanine. Reaction R09978. No gene is listed for this step.
Step 8: 7-Cyano-7-carbaguanine => 7-Aminomethyl-7-carbaguanine. Reaction R07605. No gene is listed for this step.

Further reactions:
- 7,8-Dihydroneopterin 3'-triphosphate => 6-Pyruvoyltetrahydropterin. 7,8-Dihydroneopterin 3'-triphosphate <=> 6-Pyruvoyltetrahydropterin + Triphosphate (R04286, EC 4.2.3.12). Catalysed by 6-pyruvoyltetrahydropterin/6-carboxytetrahydropterin synthase: queD.
- 7,8-Dihydroneopterin => 7,8-Dihydroxanthopterin. 7,8-Dihydroneopterin + Oxygen <=> 7,8-Dihydroxanthopterin + Formate + Glycolaldehyde (R11037, EC 1.13.11.81). Catalysed by 7,8-dihydroneopterin aldolase/epimerase/oxygenase: folB.
- 7,8-Dihydroneopterin <=> 7,8-Dihydromonapterin (R11073, EC 5.1.99.8). Catalysed by 7,8-dihydroneopterin aldolase/epimerase/oxygenase: folB.
- Dihydrofolate <=> Folate. Dihydrofolate + NAD+ <=> Folate + NADH + H+ (R02235, EC 1.5.1.3). Catalysed by dihydrofolate reductase: dfrA.
- Folate => Tetrahydrofolate. Tetrahydrofolate + 2 NAD+ <=> Folate + 2 NADH + 2 H+ (R00937, EC 1.5.1.3). Catalysed by dihydrofolate reductase: dfrA.
- Tetrahydrofolate <=> THF-L-glutamate. ATP + Tetrahydrofolate + L-Glutamate <=> ADP + Orthophosphate + THF-L-glutamate (R00942, EC 6.3.2.17). Catalysed by dihydrofolate synthase / folylpolyglutamate synthase: folC.
- Folate => Tetrahydrofolate. Tetrahydrofolate + 2 NADP+ <=> Folate + 2 NADPH + 2 H+ (R00940, EC 1.5.1.3). Catalysed by dihydrofolate reductase: dfrA.
- Dihydrofolate <=> Folate. Dihydrofolate + NADP+ <=> Folate + NADPH + H+ (R02236, EC 1.5.1.3). Catalysed by dihydrofolate reductase: dfrA.
- 7,8-Dihydrobiopterin => Tetrahydrobiopterin. Tetrahydrobiopterin + NADP+ <=> 7,8-Dihydrobiopterin + NADPH + H+ (R11765, EC 1.5.1.3). Catalysed by dihydrofolate reductase: dfrA.
- THF-polyglutamate <=> THF-polyglutamate. ATP + THF-polyglutamate(n) + L-Glutamate <=> ADP + Orthophosphate + THF-polyglutamate(n+1) (R04241, EC 6.3.2.17). Catalysed by dihydrofolate synthase / folylpolyglutamate synthase: folC.

Modules complete in this genome:
- Tetrahydrofolate biosynthesis, GTP => THF (M00126)
